Urea cycle in Natronorubrum aibiense

Class: Nitrogen metabolism. Proteins placed by automatic annotation (unreviewed entries).

Sub-pathway: L-ornithine and urea from L-arginine
Step 1 of 1: arginase (EC 3.5.3.1). Genes: rocF (GCU68_16255, A0A5P9P741)
  L-arginine + H2O = urea + L-ornithine [RHEA:20569]
